L-tyrosine biosynthesis in Alteromonas naphthalenivorans

Class: Amino-acid biosynthesis. Proteins placed by automatic annotation (unreviewed entries).

Other members. Genes: tyrA (ambt_12205, F5ZDJ9)
